Organism: Nonomuraea longispora. Proteins placed by automatic annotation (unreviewed entries).

Sub-pathway: (S)-dihydroorotate from bicarbonate
Step 1 of 3: carbamoyl-phosphate synthase (glutamine-hydrolyzing) (EC 6.3.5.5); glutaminase (EC 3.5.1.2). Genes: carA (E1267_06850, A0A4R4NJQ1)
  hydrogencarbonate + L-glutamine + 2 ATP + H2O = carbamoyl phosphate + L-glutamate + 2 ADP + phosphate + 2 H(+) [RHEA:18633]
  L-glutamine + H2O = L-glutamate + NH4(+) [RHEA:15889]
Step 1 of 3: carbamoyl-phosphate synthase (glutamine-hydrolyzing) (EC 6.3.5.5); carbamoyl-phosphate synthase (ammonia) (EC 6.3.4.16). Genes: carB (E1267_06855, A0A4R4NJN2)
  hydrogencarbonate + L-glutamine + 2 ATP + H2O = carbamoyl phosphate + L-glutamate + 2 ADP + phosphate + 2 H(+) [RHEA:18633]
  hydrogencarbonate + NH4(+) + 2 ATP = carbamoyl phosphate + 2 ADP + phosphate + 2 H(+) [RHEA:18029]
Step 2 of 3: aspartate carbamoyltransferase (EC 2.1.3.2). Genes: pyrB (E1267_06840, A0A4R4NK83)
  carbamoyl phosphate + L-aspartate = N-carbamoyl-L-aspartate + phosphate + H(+) [RHEA:20013]
Step 3 of 3: dihydroorotase (EC 3.5.2.3). Genes: pyrC (E1267_06845, A0A4R4NNW0)
  (S)-dihydroorotate + H2O = N-carbamoyl-L-aspartate + H(+) [RHEA:24296]

Sub-pathway: orotate from (S)-dihydroorotate (quinone route)
Step 1 of 1: dihydroorotate dehydrogenase (quinone) (EC 1.3.5.2). Genes: pyrD (E1267_13305, A0A4R4NE66)
  (S)-dihydroorotate + a quinone = orotate + a quinol [RHEA:30187]

Sub-pathway: UMP from orotate
Step 1 of 2: orotate phosphoribosyltransferase (EC 2.4.2.10). Genes: pyrE (E1267_36040, A0A4R4MV17)
  orotidine 5'-phosphate + diphosphate = orotate + 5-phospho-alpha-D-ribose 1-diphosphate [RHEA:10380]
Step 2 of 2: orotidine-5'-phosphate decarboxylase (EC 4.1.1.23). Genes: pyrF (E1267_27900, A0A4R4N6Q8), pyrF (E1267_06870, A0A4R4NLF1)
  orotidine 5'-phosphate + H(+) = UMP + CO2 [RHEA:11596]

Not placed at a step:
Member. Genes: pyrD (E1267_06865, A0A4R4NNV1)
  (S)-dihydroorotate + A = orotate + AH2 [RHEA:18073]

Pathway: UMP biosynthesis via de novo pathway (pyrimidine metabolism) in Nonomuraea longispora.
